Pathway: Pyruvate metabolism - Thermacetogenium phaeum
KEGG pathway tpz00620
Organism: Thermacetogenium phaeum (Prokaryotes > Bacteria > Clostridia > Thermacetogenium)
Projected from a reference pathway through KEGG orthologs, so not all of it need apply to this organism.
Class: Metabolism > Carbohydrate metabolism

Phosphate acetyltransferase-acetate kinase pathway, acetyl-CoA => acetate (module M00579, complete in this genome)
Step 1: Acetyl-CoA <=> Acetyl phosphate. Acetyl-CoA + Orthophosphate <=> CoA + Acetyl phosphate (R00230, EC 2.3.1.8). Catalysed by phosphate acetyltransferase: pta (Tph_c10080).
Step 2: Acetyl phosphate <=> Acetate. ATP + Acetate <=> ADP + Acetyl phosphate (R00315, EC 2.7.2.1). Catalysed by acetate kinase: ackA (Tph_c10090).

Further reactions
- Pyruvate <=> Acetyl-CoA. 2 Reduced ferredoxin + Acetyl-CoA + CO2 + 2 H+ <=> 2 Oxidized ferredoxin + Pyruvate + CoA (R01196, EC 1.2.7.11). Catalysed by 2-oxoglutarate/2-oxoacid ferredoxin oxidoreductase subunit alpha: korA1 (Tph_c23870), korA2 (Tph_c28900); 2-oxoglutarate/2-oxoacid ferredoxin oxidoreductase subunit beta: vorA1 (Tph_c23860), vorA2 (Tph_c28890).
- [Dihydrolipoyllysine-residue acetyltransferase] S-acetyldihydrolipoyllysine <=> Acetyl-CoA + Enzyme N6-(dihydrolipoyl)lysine. Acetyl-CoA + Enzyme N6-(dihydrolipoyl)lysine <=> CoA + [Dihydrolipoyllysine-residue acetyltransferase] S-acetyldihydrolipoyllysine (R02569, EC 2.3.1.12). Catalysed by pyruvate dehydrogenase E2 component (dihydrolipoyllysine-residue acetyltransferase): acoC (Tph_c19620).
- Enzyme N6-(dihydrolipoyl)lysine <=> Enzyme N6-(lipoyl)lysine. Enzyme N6-(dihydrolipoyl)lysine + NAD+ <=> Enzyme N6-(lipoyl)lysine + NADH + H+ (R07618, EC 1.8.1.4). Catalysed by dihydrolipoyl dehydrogenase: lpd (Tph_c17180).
- Pyruvate <=> Phosphoenolpyruvate. ATP + Pyruvate + Orthophosphate <=> AMP + Phosphoenolpyruvate + Diphosphate (R00206, EC 2.7.9.1). Catalysed by pyruvate, orthophosphate dikinase: ppdK (Tph_c05800).
- Phosphoenolpyruvate => Pyruvate. ATP + Pyruvate <=> ADP + Phosphoenolpyruvate (R00200, EC 2.7.1.40). Catalysed by pyruvate kinase: pyk (Tph_c09390).
- Acetyl-CoA + Formate <=> Pyruvate. Acetyl-CoA + Formate <=> CoA + Pyruvate (R00212, EC 2.3.1.54). Catalysed by formate C-acetyltransferase: pflB (Tph_c09600).
- Acetyl-CoA => (R)-2-Hydroxybutane-1,2,4-tricarboxylate. Acetyl-CoA + H2O + 2-Oxoglutarate <=> (R)-2-Hydroxybutane-1,2,4-tricarboxylate + CoA (R00271, EC 2.3.3.14). Catalysed by homocitrate synthase NifV: nifV (Tph_c08720), leuA1 (Tph_c09000).
- (S)-Malate <=> Pyruvate. (S)-Malate + NAD+ <=> Pyruvate + CO2 + NADH + H+ (R00214, EC 1.1.1.38). Catalysed by malate dehydrogenase (oxaloacetate-decarboxylating): Tph_c13240, ytsJ (Tph_c27610).
- Acetyl-CoA => Malonyl-CoA. ATP + Acetyl-CoA + HCO3- <=> ADP + Orthophosphate + Malonyl-CoA (R00742, EC 6.4.1.2). Catalysed by acetyl-CoA carboxylase, biotin carboxylase subunit: accC (Tph_c16370); acetyl-CoA carboxylase carboxyl transferase subunit alpha: accA (Tph_c13690); acetyl-CoA carboxylase carboxyl transferase subunit beta: accD (Tph_c13700).
- Acetyl-CoA => alpha-Isopropylmalate. alpha-Isopropylmalate + CoA <=> Acetyl-CoA + 3-Methyl-2-oxobutanoic acid + H2O (R01213, EC 2.3.3.13). Catalysed by 2-isopropylmalate synthase: Tph_c19800, leuA2 (Tph_c19840).
- Phosphoenolpyruvate => Pyruvate. Nucleoside triphosphate + Pyruvate <=> NDP + Phosphoenolpyruvate (R02320, EC 2.7.1.40). Catalysed by pyruvate kinase: pyk.
- Oxaloacetate => Pyruvate. Oxaloacetate + 2 Sodium cation <=> Pyruvate + CO2 + 2 Sodium cation (R12212, EC 7.2.4.2). Catalysed by oxaloacetate decarboxylase (Na+ extruding) subunit alpha: Tph_c16380.
- (S)-Malate <=> Fumarate. (S)-Malate <=> Fumarate + H2O (R01082, EC 4.2.1.2). Catalysed by fumarate hydratase subunit alpha: fumA (Tph_c03750); fumarate hydratase subunit beta: fumB (Tph_c03760).
- (S)-Lactate <=> (R)-Lactate (R01450, EC 5.1.2.1). Catalysed by lactate racemase: Tph_c27620.
- Acetaldehyde <=> Acetyl-CoA. Acetaldehyde + CoA + NAD+ <=> Acetyl-CoA + NADH + H+ (R00228, EC 1.2.1.10). Catalysed by acetaldehyde dehydrogenase (acetylating): adhE (Tph_c06970).
- Acetaldehyde <=> Acetate. Acetaldehyde + NAD+ + H2O <=> Acetate + NADH + H+ (R00710, EC 1.2.1.3). Catalysed by aldehyde dehydrogenase (NAD+): aldA (Tph_c21630).
- (R)-S-Lactoylglutathione => (R)-Lactate. (R)-S-Lactoylglutathione + H2O <=> Glutathione + (R)-Lactate (R01736, EC 3.1.2.6). Catalysed by hydroxyacylglutathione hydrolase: Tph_c12480.

Modules complete in this genome
- Phosphate acetyltransferase-acetate kinase pathway, acetyl-CoA => acetate (M00579)
